Organism: Olea europaea
Source: MapMan bin assignment (PLAZA 5.0)

Component NdhS (2):
Oeu009960.1, Oeu054024.1

Component NdhU (1):
Oeu000765.1

Component NdhV (2):
Oeu013422.3, Oeu049571.1

MapMan bin: Photosynthesis > photophosphorylation > chlororespiration > NADH dehydrogenase-like (NDH) complex > electron donor-binding subcomplex E
Identifier: 1.1.8.1.5
Parent bin: Photosynthesis > photophosphorylation > chlororespiration > NADH dehydrogenase-like (NDH) complex
Child terms with annotated genes: Photosynthesis > photophosphorylation > chlororespiration > NADH dehydrogenase-like (NDH) complex > electron donor-binding subcomplex E > component NdhS (2); Photosynthesis > photophosphorylation > chlororespiration > NADH dehydrogenase-like (NDH) complex > electron donor-binding subcomplex E > component NdhU (1); Photosynthesis > photophosphorylation > chlororespiration > NADH dehydrogenase-like (NDH) complex > electron donor-binding subcomplex E > component NdhV (2)
